Organism: Cytobacillus horneckiae. Proteins placed by automatic annotation (unreviewed entries).

Sub-pathway: acetyl-CoA from myo-inositol
Step 7 of 7: methylmalonate-semialdehyde dehydrogenase (CoA acylating) (EC 1.2.1.27). Genes: mmsA (CWS20_13650, A0A2N0ZFG7)
  2-methyl-3-oxopropanoate + NAD(+) + CoA + H2O = propanoyl-CoA + hydrogencarbonate + NADH + H(+) [RHEA:20804]
  3-oxopropanoate + NAD(+) + CoA + H2O = hydrogencarbonate + acetyl-CoA + NADH + H(+) [RHEA:76615]
Step 7 of 7: methylmalonate-semialdehyde dehydrogenase (CoA acylating) (EC 1.2.1.27). Genes: mmsA (CWS20_20840, A0A2N0ZC61)
  3-oxopropanoate + NAD(+) + CoA + H2O = hydrogencarbonate + acetyl-CoA + NADH + H(+) [RHEA:76615]
  2-methyl-3-oxopropanoate + NAD(+) + CoA + H2O = propanoyl-CoA + hydrogencarbonate + NADH + H(+) [RHEA:20804]

Pathway: myo-inositol degradation into acetyl-CoA (polyol metabolism) in Cytobacillus horneckiae.
